Pyridoxal 5'-phosphate salvage in Allorhodopirellula heiligendammensis

Class: Cofactor metabolism. Proteins placed by automatic annotation (unreviewed entries).

Sub-pathway: pyridoxal 5'-phosphate from pyridoxine 5'-phosphate
Step 1 of 1: pyridoxal 5'-phosphate synthase (EC 1.4.3.5). Genes: pdxH (Poly21_20770, A0A5C6C6Y5)
  pyridoxine 5'-phosphate + O2 = pyridoxal 5'-phosphate + H2O2 [RHEA:15149]
  pyridoxamine 5'-phosphate + O2 + H2O = pyridoxal 5'-phosphate + H2O2 + NH4(+) [RHEA:15817]
